Organism: Geodermatophilus obscurus DSM 43160. Proteins placed by automatic annotation (unreviewed entries).

Member: gamma-glutamyltransferase (EC 2.3.2.2); glutathione gamma-glutamate hydrolase (EC 3.4.19.13). Genes: Gobs_2332 (D2SH16)
  an N-terminal (5-L-glutamyl)-[peptide] + an alpha-amino acid = 5-L-glutamyl amino acid + an N-terminal L-alpha-aminoacyl-[peptide] [RHEA:23904]
  glutathione + H2O = L-cysteinylglycine + L-glutamate [RHEA:28807]
  an S-substituted glutathione + H2O = an S-substituted L-cysteinylglycine + L-glutamate [RHEA:59468]

Pathway: glutathione metabolism (sulfur metabolism) in Geodermatophilus obscurus DSM 43160.
